Organism: Elaeis guineensis
Source: OilpalmCyc enzyme list, placed on PMN pathways by enzyme name (computationally predicted pathway/genome database)

Steps:
1. 2-oxoglutarate + a [2-oxoglutarate dehydrogenase E2 protein] N6-lipoyl-L-lysine + H+ => a [2-oxoglutarate dehydrogenase E2 protein] N6-S-succinyldihydrolipoyl-L-lysine + CO2 (EC 1.2.4.2)
   enzyme: 2-oxoglutarate decarboxylase, encoded by p5.00_sc00069_p0122, p5.00_sc00003_p0078, p5.00_sc00099_p0090
   follows step 3
2. coenzyme A + a [2-oxoglutarate dehydrogenase E2 protein] N6-S-succinyldihydrolipoyl-L-lysine => succinyl-CoA + a [2-oxoglutarate dehydrogenase E2 protein] N6-dihydrolipoyl-L-lysine (EC 2.3.1.61)
   enzyme: dihydrolipoyltranssuccinylase, encoded by p5.00_sc00057_p0040, p5.00_sc00162_p0007, p5.00_sc00744_p0001
3. a [2-oxoglutarate dehydrogenase E2 protein] N6-dihydrolipoyl-L-lysine + NAD+ => a [2-oxoglutarate dehydrogenase E2 protein] N6-lipoyl-L-lysine + NADH + H+ (EC 1.8.1.4)
   no enzyme is linked to this step in the database

Genes (6): p5.00_sc00069_p0122, p5.00_sc00003_p0078, p5.00_sc00099_p0090, p5.00_sc00057_p0040, p5.00_sc00162_p0007, p5.00_sc00744_p0001

This is the pathway 2-oxoglutarate decarboxylation to succinyl-CoA

Identifier: PWY-5084
Synonyms: 2-oxoglutarate dehydrogenase complex; 2-ketoglutarate dehydrogenase complex; 2-oxoglutarate dehydrogenase system; 2-ketoglutarate dehydrogenase system; α-ketoglutarate dehydrogenase system
Pathway class: Respiration
Evidence in the reference record: experimental

Summary (from the reference record of this pathway):
General Information: 2-oxo acid dehydrogenase complexes convert 2-oxo acids to the corresponding acyl-CoA derivatives and produce NADH and CO2 in an irreversible reaction. Five members of this family are known at present, including the pyruvate decarboxylase complex (PDHC, see pyruvate decarboxylation to acetyl CoA), the α-ketoglutarate dehydrogenase complex (OGDHC; this pathway) and the glycine decarboxylase complex (GDHC; see photorespiration). They all function at strategic points in (usually aerobic) catabolic pathways and are subject to stringent control [PMID 9655933]. With the exception of GDHC, the 2-oxo acid dehydrogenase complexes share a common structure. They consist of three main components, namely a 2-oxo acid dehydrogenase (E1), a dihydrolipoamide acyltransferase (E2), and dihydrolipoamide dehydrogenase (E3). In mitochondria, the E1 component is a heterodimer composed of two subunits. E1, which contains a thiamin diphosphate cofactor, catalyzes the binding of the 2-oxo acid to the lipoyl group of E2, which then transfers an acyl group (the nature of the acyl group depends on the particular enzyme) to coenzyme A, forming an acyl-CoA, while reducing the lipoyl group to dihydrolipoyl. E3 then transfers the protons to NAD+, forming NADH and restoring the dihydrolipoyllysine group back to lipoyllysine. The pathway illustrated here presents the reactions catalyzed by the α-ketoglutarate dehydrogenase complex, a key enzyme of the TCA cycle II (plants and fungi). These reactions are summarized by the general reaction 2-oxoglutarate + coenzyme A + NAD+ → succinyl-CoA + CO2 + NADH.
